L-threonine biosynthesis in Anaerococcus porci

Class: Amino-acid biosynthesis. Proteins placed by automatic annotation (unreviewed entries).

Sub-pathway: L-threonine from L-aspartate
Step 1 of 5: aspartate kinase (EC 2.7.2.4). Genes: FYJ26_02065 (A0A6N7VT18)
  L-aspartate + ATP = 4-phospho-L-aspartate + ADP [RHEA:23776]
Step 2 of 5: aspartate-semialdehyde dehydrogenase (EC 1.2.1.11). Genes: asd (FYJ26_02050, A0A6N7VEB2)
  L-aspartate 4-semialdehyde + phosphate + NADP(+) = 4-phospho-L-aspartate + NADPH + H(+) [RHEA:24284]
Step 3 of 5: homoserine dehydrogenase (EC 1.1.1.3). Genes: FYJ26_00665 (A0A6N7VDL7)
  L-homoserine + NADP(+) = L-aspartate 4-semialdehyde + NADPH + H(+) [RHEA:15761]
